Pathway: Biotin metabolism - Pectobacterium araliae
KEGG pathway parl00780
Organism: Pectobacterium araliae (Prokaryotes > Bacteria > Enterobacteria > Pectobacterium)
Projected from a reference pathway through KEGG orthologs, so not all of it need apply to this organism.
Only part of this genome's gene assignments is listed here.
Class: Metabolism > Metabolism of cofactors and vitamins

Pimeloyl-ACP biosynthesis, BioC-BioH pathway, malonyl-ACP => pimeloyl-ACP (module M00572, complete in this genome):
(1) Malonyl-[acyl-carrier protein] => Malonyl-[acp] methyl ester. S-Adenosyl-L-methionine + Malonyl-[acyl-carrier protein] <=> S-Adenosyl-L-homocysteine + Malonyl-[acp] methyl ester (R09543, EC 2.1.1.197). Catalysed by malonyl-CoA O-methyltransferase: bioC (PEC302110_15440).
(2) Malonyl-[acp] methyl ester => 3-Ketoglutaryl-[acp] methyl ester. Malonyl-[acp] methyl ester + Malonyl-[acyl-carrier protein] <=> 3-Ketoglutaryl-[acp] methyl ester + CO2 + Acyl-carrier protein (R10115, EC 2.3.1.179, 2.3.1.41). Catalysed by 3-oxoacyl-[acyl-carrier-protein] synthase I: fabB (PEC302110_26460); 3-oxoacyl-[acyl-carrier-protein] synthase II: fabF (PEC302110_24050).
(3) 3-Ketoglutaryl-[acp] methyl ester => 3-Hydroxyglutaryl-[acp] methyl ester. 3-Ketoglutaryl-[acp] methyl ester + NADPH + H+ <=> 3-Hydroxyglutaryl-[acp] methyl ester + NADP+ (R10116, EC 1.1.1.100). Catalysed by 3-oxoacyl-[acyl-carrier protein] reductase: fabG (PEC302110_24070).
(4) 3-Hydroxyglutaryl-[acp] methyl ester => Enoylglutaryl-[acp] methyl ester. 3-Hydroxyglutaryl-[acp] methyl ester <=> Enoylglutaryl-[acp] methyl ester + H2O (R10117, EC 4.2.1.59). Catalysed by 3-hydroxyacyl-[acyl-carrier-protein] dehydratase: fabZ (PEC302110_09320).
(5) Enoylglutaryl-[acp] methyl ester => Glutaryl-[acp] methyl ester. Enoylglutaryl-[acp] methyl ester + NADPH + H+ <=> Glutaryl-[acp] methyl ester + NADP+ (R10118, EC 1.3.1.10). Catalysed by enoyl-[acyl-carrier protein] reductase I: fabI (PEC302110_22430).
(6) Glutaryl-[acp] methyl ester => 3-Ketopimeloyl-[acp] methyl ester. Glutaryl-[acp] methyl ester + Malonyl-[acyl-carrier protein] <=> 3-Ketopimeloyl-[acp] methyl ester + CO2 + Acyl-carrier protein (R10119, EC 2.3.1.179, 2.3.1.41). Catalysed by 3-oxoacyl-[acyl-carrier-protein] synthase I: fabB; 3-oxoacyl-[acyl-carrier-protein] synthase II: fabF.
(7) 3-Ketopimeloyl-[acp] methyl ester => 3-Hydroxypimeloyl-[acp] methyl ester. 3-Ketopimeloyl-[acp] methyl ester + NADPH + H+ <=> 3-Hydroxypimeloyl-[acp] methyl ester + NADP+ (R10120, EC 1.1.1.100). Catalysed by 3-oxoacyl-[acyl-carrier protein] reductase: fabG.
(8) 3-Hydroxypimeloyl-[acp] methyl ester => Enoylpimeloyl-[acp] methyl ester. 3-Hydroxypimeloyl-[acp] methyl ester <=> Enoylpimeloyl-[acp] methyl ester + H2O (R10121, EC 4.2.1.59). Catalysed by 3-hydroxyacyl-[acyl-carrier-protein] dehydratase: fabZ.
(9) Enoylpimeloyl-[acp] methyl ester => Pimeloyl-[acyl-carrier protein] methyl ester. Enoylpimeloyl-[acp] methyl ester + NADPH + H+ <=> Pimeloyl-[acyl-carrier protein] methyl ester + NADP+ (R10122, EC 1.3.1.10). Catalysed by enoyl-[acyl-carrier protein] reductase I: fabI.
(10) Pimeloyl-[acyl-carrier protein] methyl ester => Pimeloyl-[acyl-carrier protein]. Pimeloyl-[acyl-carrier protein] methyl ester + H2O <=> Pimeloyl-[acyl-carrier protein] + Methanol (R09725, EC 3.1.1.85). Catalysed by pimeloyl-[acyl-carrier protein] methyl ester esterase: bioH (PEC302110_02450).

Biotin biosynthesis, pimeloyl-ACP/CoA => biotin (module M00123, complete in this genome):
(1) Pimeloyl-[acyl-carrier protein] => 8-Amino-7-oxononanoate. Pimeloyl-[acyl-carrier protein] + L-Alanine <=> 8-Amino-7-oxononanoate + Acyl-carrier protein + CO2 (R10124, EC 2.3.1.47). Catalysed by 8-amino-7-oxononanoate synthase: bioF (PEC302110_15430).
(2) New starting compound: Pimeloyl-CoA => 8-Amino-7-oxononanoate. Pimeloyl-CoA + L-Alanine <=> 8-Amino-7-oxononanoate + CoA + CO2 (R03210, EC 2.3.1.47). Catalysed by 8-amino-7-oxononanoate synthase: bioF.
(3) 8-Amino-7-oxononanoate => 7,8-Diaminononanoate. S-Adenosyl-L-methionine + 8-Amino-7-oxononanoate <=> S-Adenosyl-4-methylthio-2-oxobutanoate + 7,8-Diaminononanoate (R03231, EC 2.6.1.62). Catalysed by adenosylmethionine---8-amino-7-oxononanoate aminotransferase: bioA (PEC302110_15410).
(4) 7,8-Diaminononanoate => Dethiobiotin. ATP + 7,8-Diaminononanoate + CO2 <=> ADP + Orthophosphate + Dethiobiotin (R03182, EC 6.3.3.3). Catalysed by dethiobiotin synthetase: bioD_1 (PEC302110_15450), bioD_2 (PEC302110_20390).
(5) Dethiobiotin => Biotin. Dethiobiotin + Sulfur donor + 2 S-Adenosyl-L-methionine + 2 e- + 2 H+ <=> Biotin + 2 L-Methionine + 2 5'-Deoxyadenosine (R01078, EC 2.8.1.6). Catalysed by biotin synthase: bioB (PEC302110_15420).

Further reactions:
  8-Amino-7-(carboxyamino)nonanoate => Dethiobiotin. 8-Amino-7-(carboxyamino)nonanoate + ATP <=> Dethiobiotin + ADP + Orthophosphate (R12934, EC 6.3.3.3). Catalysed by dethiobiotin synthetase: bioD_1, bioD_2.
  Biotin => Biotinyl-5'-AMP. ATP + Biotin <=> Diphosphate + Biotinyl-5'-AMP (R01074, EC 6.3.4.15). Catalysed by BirA family transcriptional regulator, biotin operon repressor / biotin---[acetyl-CoA-carboxylase] ligase: birA (PEC302110_37730).
  Biotinyl-5'-AMP => Holo-[carboxylase]. Biotinyl-5'-AMP + Apo-[carboxylase] <=> AMP + Holo-[carboxylase] (R05145, EC 6.3.4.15). Catalysed by BirA family transcriptional regulator, biotin operon repressor / biotin---[acetyl-CoA-carboxylase] ligase: birA.

Modules complete in this genome:
  Biotin biosynthesis, pimeloyl-ACP/CoA => biotin (M00123)
  Pimeloyl-ACP biosynthesis, BioC-BioH pathway, malonyl-ACP => pimeloyl-ACP (M00572)
